One subsystem of EMBL GEMs Paraliobacillus ryukyuensis Marseille P3391, a genome-scale metabolic model of Paraliobacillus ryukyuensis Marseille P3391: 15 reactions and 10 genes.
The model file names no subsystems; reactions are grouped by the subsystem or pathway that their identifiers have in BiGG, VMH, KEGG or MetaCyc, so a group may be only a fragment of its pathway.

1. Acetolactate synthase, EC 2.2.1.6
   H+ + 2 Pyruvate => (S)-2-Acetolactate + CO2  (cytosol)
   Genes: WP_079709290.1 and WP_079709291.1

2. Ketol-acid reductoisomerase (2,3-dihydroxy-3-methylbutanoate), EC 1.1.1.86
   (R)-2,3-Dihydroxy-3-methylbutanoate + NADP+ <=> (S)-2-Acetolactate + H+ + NADPH  (cytosol)
   Genes: WP_079709289.1

3. Dihydroxy-acid dehydratase (2,3-dihydroxy-3-methylbutanoate), EC 4.2.1.9
   (R)-2,3-Dihydroxy-3-methylbutanoate => 3-Methyl-2-oxobutanoate + H2O  (cytosol)
   Genes: WP_079707888.1

4. 2-isopropylmalate synthase, EC 2.3.3.13
   3-Methyl-2-oxobutanoate + Acetyl-CoA + H2O => 3-Carboxy-3-hydroxy-4-methylpentanoate + CoA + H+  (cytosol)
   Genes: WP_079709288.1

5. 2-isopropylmalate hydratase, EC 4.2.1.33
   2-Isopropylmaleate + H2O <=> 3-Carboxy-3-hydroxy-4-methylpentanoate  (cytosol)
   Genes: WP_079709285.1 and WP_079709286.1

6. Valine transaminase, EC 2.6.1.6
   2-Oxoglutarate + L-Valine <=> 3-Methyl-2-oxobutanoate + L-Glutamate  (cytosol)
   Genes: WP_079709591.1

7. Isoleucine transaminase, EC 2.6.1.42
   2-Oxoglutarate + L-Isoleucine <=> (S)-3-Methyl-2-oxopentanoate + L-Glutamate  (cytosol)
   Genes: WP_079709591.1

8. Leucine transaminase, EC 2.6.1.67
   2-Oxoglutarate + L-Leucine <=> 4-Methyl-2-oxopentanoate + L-Glutamate  (cytosol)
   Genes: WP_079709591.1

9. 3-isopropylmalate dehydrogenase, EC 1.1.1.85
   3-Carboxy-2-hydroxy-4-methylpentanoate + NAD+ => 3-Carboxy-4-methyl-2-oxopentanoate + H+ + NADH  (cytosol)
   Genes: WP_079709287.1

10. 2-Oxo-4-methyl-3-carboxypentanoate decarboxylation, EC 1.1.1.85
   3-Carboxy-4-methyl-2-oxopentanoate + H+ => 4-Methyl-2-oxopentanoate + CO2  (cytosol)
   Genes: none (spontaneous)

11. 3-isopropylmalate dehydratase, EC 4.2.1.33
   3-Carboxy-2-hydroxy-4-methylpentanoate <=> 2-Isopropylmaleate + H2O  (cytosol)
   Genes: WP_079709285.1 and WP_079709286.1

12. L-threonine deaminase, EC 4.3.1.19
   L-Threonine => 2-Oxobutanoate + Ammonium  (cytosol)
   Genes: WP_079710011.1

13. 2-aceto-2-hydroxybutanoate synthase, EC 2.2.1.6
   2-Oxobutanoate + H+ + Pyruvate => (S)-2-Aceto-2-hydroxybutanoate + CO2  (cytosol)
   Genes: WP_079709290.1 and WP_079709291.1

14. Ketol-acid reductoisomerase (2-Acetolactate), EC 1.1.1.86
   (S)-2-Aceto-2-hydroxybutanoate + H+ + NADPH <=> (R)-2,3-Dihydroxy-3-methylpentanoate + NADP+  (cytosol)
   Genes: WP_079709289.1

15. Dihydroxy-acid dehydratase (2,3-dihydroxy-3-methylpentanoate), EC 4.2.1.9
   (R)-2,3-Dihydroxy-3-methylpentanoate => (S)-3-Methyl-2-oxopentanoate + H2O  (cytosol)
   Genes: WP_079707888.1

Genes: WP_079709290.1, WP_079709291.1, WP_079707888.1, WP_079709591.1, WP_079709287.1, WP_079709285.1, WP_079709286.1, WP_079709288.1, WP_079709289.1, WP_079710011.1

Subsystem: Valine, leucine, and isoleucine metabolism